Clusters of the STRING functional association network
Organism: Caenorhabditis elegans
Each line gives the genes, then the name.

C24A11.6, C53A3.3, F21C10.5, F53B1.9, K08D10.11, K10G4.15, M163.10, R107.9, Y75D11A.6, ZC395.11 -> Uncharacterized
C24A11.6, F53B1.9, K08D10.11, R107.9, Y75D11A.6 -> Uncharacterized
ubc-21, ubc-22, ubc-23, ubc-6, ubc-25, ubc-20, ubc-26, ubc-15, ubc-16, ubc-19, ubc-8 -> Ubiquitin-conjugating enzyme E2
C53A3.3, F21C10.5, K10G4.15, M163.10, ZC395.11 -> Uncharacterized
D1044.4, D1044.5, F10C1.1, H12I19.115, M01G4.1 -> Uncharacterized
ubc-21, ubc-22, ubc-23, ubc-20, ubc-26, ubc-15 -> Ubiquitin-conjugating enzyme E2
C01G10.18, F02D10.2, K08C9.9, R10A10.1, Y51H4A.937, Y73F8A.1159 -> Uncharacterized
C46E10.2, F21D9.3, T10B9.14, T26E4.18, Y22F5A.11, Y73C8C.12 -> Mostly uncharacterized, incl. Serpentine type 7TM GPCR chemoreceptor Srd
B0034.2, C54E10.10, F49F1.4, nspa-2, Y47D7A.17 -> Uncharacterized
C47A10.16, F55E10.2, Y105C5A.1273, Y105C5A.1274, Y32B12A.5 -> Uncharacterized
srw-123, srw-117, srw-59, srx-63, srh-257 -> Regulation of gene expression by Hypoxia-inducible Factor, and Serpentine type 7TM GPCR chemoreceptor Srw
uba-1, ubq-1, uev-1, let-70, ubc-13 -> Protein K63-linked ubiquitination, and Ubiquitin-activating enzyme E1, inactive adenylation domain, subdomain 1
C10C6.13, fipr-15, T02H6.10, T05C7.5, Y105C5A.10 -> Mixed, incl. Fungus-induced protein
ins-38, F14H3.14, F27B3.8, Y22D7AR.3, Y44A6D.1 -> Mixed, incl. Nematode insulin-related peptide beta type
C44C11.6, C52E4.12, R08A2.9, T16A1.5, Y69A2AR.46, Y69A2AR.50 -> Uncharacterized
nspa-9, nspa-1, nspa-6, nspa-7, nspa-5, nspa-3 -> Uncharacterized
C06H5.12, C06H5.13, C06H5.14, F20E11.18, F36D1.10, F36D1.13, F36D1.15, F36D3.14, clec-248, Y51A2A.12, clec-249 -> Uncharacterized
F20E11.18, F36D1.13, F36D3.14, clec-248, Y51A2A.12, clec-249 -> Uncharacterized
C06H5.12, C06H5.13, C06H5.14, F36D1.10, F36D1.15 -> Uncharacterized
srh-203, srbc-76, srsx-39, srsx-38, sri-34 -> Serpentine type 7TM GPCR chemoreceptor Srsx, and 7TM GPCR, serpentine chemoreceptor class i (Sri)
B0302.4, srj-24, srh-297, srw-15, math-25, sre-55, srd-25, F21D12.2, srj-39, F41C6.3, oac-36, srw-107, R160.5, R160.6, T08G2.2, str-71, str-149, Y38E10A.1, srh-172 -> Mostly uncharacterized, incl. 7TM GPCR, serpentine receptor class j (Srj), and Protein of unknown function DUF273
srj-24, srw-15, math-25, sre-55, srd-25, F21D12.2, srj-39, F41C6.3, T08G2.2, str-149 -> Mixed, incl. Protein of unknown function DUF273, and 7TM GPCR, serpentine receptor class j (Srj)
B0303.4, C16C8.4, F32H5.3, F40G9.6, F49C12.9, ubc-24 -> Mixed, incl. Ubiquitin domain, and Ubiquitin associated domain
srw-15, sre-55, srd-25, srj-39, F41C6.3 -> Mixed, incl. 7TM GPCR, serpentine receptor class j (Srj), and C. elegans Sre G protein-coupled chemoreceptor
srh-297, oac-36, srw-107, str-71, Y38E10A.1, srh-172 -> Mixed, incl. SGNH domain, and Serpentine type 7TM GPCR chemoreceptor Sri
C03B1.1, C14A6.3, K10D11.4, R10E8.2, str-156 -> Mixed, incl. CUB-like domain, and Serpentine type 7TM GPCR chemoreceptor Sri
C02F4.5, str-233, srd-46, F55F1.2, F55G11.10, F57E7.2, irld-44, M195.4, T10D4.11, srd-21, Y62H9A.8, Y73F8A.23 -> Mixed, incl. Serpentine type 7TM GPCR chemoreceptor Srj, and TRA-1 regulated
str-233, srd-46, srd-21, Y62H9A.8, Y73F8A.23 -> Serpentine type 7TM GPCR chemoreceptor Srj, and CW
C36C9.4, F56D6.6, R193.3, srd-9, Y8A9A.4 -> Mixed, incl. Protein of unknown function DUF1258, and 7TM GPCR, serpentine receptor class d (Srd)
str-190, F17A2.4, F28C10.4, sra-20, F54B11.4, Y73B3A.7, srh-296, srg-67 -> Mixed, incl. 7TM GPCR, serpentine receptor class a (Sra), and Serpentine type 7TM GPCR chemoreceptor Srd
srh-219, srh-52, srj-13, srj-49, srh-67 -> 7TM GPCR, serpentine receptor class j (Srj), and 7TM GPCR, serpentine receptor class h (Srh)
srw-24, srbc-40, srz-74, srw-53, Y51A2B.2 -> Protein of unknown function (DUF621), and Serpentine type 7TM GPCR chemoreceptor Srw
srbc-20, C45H4.13, C45H4.21, srbc-21, Y50D4B.1 -> Mixed, incl. Serpentine type 7TM GPCR chemoreceptor Srbc
B0554.2, C50H2.4, F35C5.4, F54D12.1, srh-141, T10B11.4 -> Mixed, incl. PAN-like domain, and C6 domain
C27A12.2, ari-1.3, ari-1.1, F56D2.2, ubc-18, wwp-1, ari-1.4 -> Mixed, incl. Ariadne domain, and E3 ubiquitin-protein ligase, SMURF1 type
srd-15, C04F5.2, C05E11.2, str-264, srz-79, sri-73, C15B12.2, str-13, srd-67, sri-25, srw-129, srx-110, srh-17, str-4, sru-31, srd-56, srh-200, str-109, srd-50, sra-29, srw-69, srh-89, srh-246, srj-6, srt-33, F41D3.8, srw-23, srbc-49, srh-139, K04E7.1, srx-64, K09C6.3, srbc-13, srh-4, K09D9.9, srw-111, M163.5, sru-36, srx-9, T02D1.4, srw-73, srz-6, srh-61, T27A1.1, srh-63, srz-32, srxa-1, srg-24, Y37H2C.4, Y47D7A.3, srx-5, srx-4, srh-133, Y62H9A.14, srh-300, srh-72 -> Mixed, incl. 7TM GPCR, serpentine receptor class h (Srh), and 7TM GPCR, serpentine receptor class d (Srd)
C04F5.2, str-264, srz-79, sri-73, C15B12.2, str-13, srd-67, sri-25, srx-110, str-4, sru-31, srd-56, srh-200, str-109, srd-50, sra-29, srw-69, srh-89, srh-246, srj-6, F41D3.8, srw-23, srbc-49, srh-139, K04E7.1, srx-64, K09C6.3, srbc-13, srh-4, K09D9.9, srw-111, M163.5, sru-36, T02D1.4, srw-73, srz-6, srh-61, T27A1.1, srh-63, srz-32, srxa-1, srg-24, Y37H2C.4, Y47D7A.3, srx-5, srx-4, srh-133, Y62H9A.14, srh-300, srh-72 -> Mixed, incl. 7TM GPCR, serpentine receptor class h (Srh), and Serpentine type 7TM GPCR chemoreceptor Srd
C04F5.2, str-264, srz-79, sri-73, C15B12.2, str-13, srd-67, sri-25, srx-110, str-4, sru-31, srd-56, srh-200, str-109, srd-50, sra-29, srw-69, srh-89, srh-246, F41D3.8, srw-23, srbc-49, srh-139, K04E7.1, srbc-13, K09D9.9, srw-111, M163.5, T02D1.4, srw-73, srz-6, srh-61, T27A1.1, srh-63, srxa-1, Y37H2C.4, Y47D7A.3, srx-4, srh-133, srh-300, srh-72 -> Mixed, incl. 7TM GPCR, serpentine receptor class h (Srh), and Serpentine type 7TM GPCR chemoreceptor Srd
C04F5.2, srz-79, sri-73, str-13, sri-25, srx-110, str-4, sru-31, srh-200, str-109, srd-50, sra-29, F41D3.8, srw-23, srbc-49, srh-139, srbc-13, K09D9.9, srw-111, srz-6, srh-63, srxa-1, srh-300 -> Mostly uncharacterized, incl. Serpentine type 7TM GPCR chemoreceptor Sru, and Caenorhabditis serpentine receptor-like protein, class xa
srz-79, sri-73, str-13, sri-25, srx-110, srh-200, srd-50, srbc-49, srh-139, K09D9.9, srw-111, srz-6, srh-63, srxa-1 -> Mixed, incl. Caenorhabditis serpentine receptor-like protein, class xa, and 7TM GPCR, serpentine chemoreceptor class i (Sri)
